Pathway: Homologous recombination - Lonchura striata (white-rumped munia)
KEGG pathway lsr03440
Organism: Lonchura striata (white-rumped munia) (Eukaryotes > Animals > Birds > Passeriformes)
Projected from a reference pathway through KEGG orthologs, so not all of it need apply to this organism.
Class: Genetic Information Processing > Replication and repair

Interactions and regulation (reference wiring, genes placed by orthology):
Key: -> activation, -| inhibition, => induced expression, =| repressed expression, --- binding, -+- dissociation, ..> indirect effect, -/- lost interaction, ... state change.
ATM phosphorylates BRCA1
BRCA1 --- BRIP1; BARD1; RBBP8; PALB2; ABRAXAS1
BRCA1 is linked to BRCA2 (relation type not given)
RBBP8 --- MRE11
BRIP1 --- TOPBP1
PALB2 --- BRCA2
RAD50 --- MRE11; RBBP8
RAD50 is linked to NBN (relation type not given)
BABAM1 --- BABAM2; BRCC3; ABRAXAS1
BABAM1 is linked to UIMC1 (relation type not given)
SYCP3 -| BRCA2

Genes:
SSBP1 (110482578): single-stranded DNA-binding protein, mitochondrial [K03111]
RAD50 (110481032): DNA repair protein RAD50 isoform X1 [K10866; EC 3.6.-.-]
MRE11 (110478400): double-strand break repair protein MRE11 [K10865]
NBN (110477424): nibrin [K10867]
ATM (110470034): serine-protein kinase ATM isoform X1 [K04728; EC 2.7.11.1]
BRCA1 (110471836): breast cancer type 1 susceptibility protein [K10605; EC 2.3.2.27]
BARD1 (110474093): BRCA1-associated RING domain protein 1 [K10683]
RBBP8 (110482349): DNA endonuclease RBBP8 [K20773; EC 3.1.-.-]
BRIP1 (110467647): Fanconi anemia group J protein [K15362; EC 5.6.2.3]
TOPBP1 (110471044): DNA topoisomerase 2-binding protein 1 [K10728]
ABRAXAS1 (110468495): BRCA1-A complex subunit Abraxas 1 [K20774]
UIMC1 (110470783): BRCA1-A complex subunit RAP80 [K20775]
BABAM1 (110478334): BRISC and BRCA1-A complex member 1 [K20776]
BABAM2 (110482766): BRISC and BRCA1-A complex member 2 isoform X1 [K12173]
BRCC3 (110472654): lys-63-specific deubiquitinase BRCC36 [K11864; EC 3.4.19.-]
PALB2 (110479543): partner and localizer of BRCA2 [K10897]
BRCA2 (110476707): breast cancer type 2 susceptibility protein [K08775]
SYCP3 (110473692): synaptonemal complex protein 3 [K19528]
RPA1 (110482084): replication protein A 70 kDa DNA-binding subunit [K07466]
RPA2 (110484243): replication protein A 32 kDa subunit [K10739]
RPA3 (110474720): replication protein A 14 kDa subunit [K10740]
RAD51 (110467579): DNA repair protein RAD51 homolog 1 [K04482]
RAD52 (110472985): DNA repair protein RAD52 homolog [K10873]
RAD51B (110473985): DNA repair protein RAD51 homolog 2 [K10869]
RAD51C (110467666): DNA repair protein RAD51 homolog 3 isoform X1 [K10870]
RAD51D (110482017): DNA repair protein RAD51 homolog 4 [K10871]
XRCC2 (110484533): DNA repair protein XRCC2 [K10879]
XRCC3 (110469790): DNA repair protein XRCC3 [K10880]
RAD54L (110469758): DNA repair and recombination protein RAD54-like [K10875; EC 5.6.2.-]
RAD54B (110477441): DNA repair and recombination protein RAD54B [K10877; EC 5.6.2.-]
POLD2 (110478291): DNA polymerase delta subunit 2 [K02328]
POLD3 (110477862): DNA polymerase delta subunit 3 isoform X1 [K03504]
POLD4 (110485067): DNA polymerase delta subunit 4 [K03505]
BLM (110476655): recQ-like DNA helicase BLM [K10901; EC 5.6.2.4]
TOP3B (110481317): DNA topoisomerase 3-beta-1 [K03165; EC 5.6.2.1]
TOP3A (110481450): LOW QUALITY PROTEIN: DNA topoisomerase 3-alpha [K03165; EC 5.6.2.1]
EME1 (110484301): crossover junction endonuclease EME1 [K10882; EC 3.1.22.-]
